Purine nucleoside salvage in Paracoccus sphaerophysae

Class: Purine metabolism. Proteins placed by automatic annotation (unreviewed entries).

Other members. Genes: IC63_06540 (A0A099FBB3)
